Pyruvate metabolism in Zymoseptoria brevis
Subsystem of Zymoseptoria_brevis_gca_000966595.ASM96659v1-M-810.5470989025537 (icakin/zt-temperature-prothioconazole), a genome-scale metabolic model of Zymoseptoria brevis. It holds 8 reactions and 4 genes.
The model file names no subsystems; reactions are grouped by the subsystem or pathway that their identifiers have in BiGG, VMH, KEGG or MetaCyc, so a group may be only a fragment of its pathway.

reaction | equation | compartment | EC | gene rule | PMID
UF00246_M: (S)-Malate:NADP+ oxidoreductase(oxaloacetate-decarboxylating) (1.1.1.40) | (S)-malate + NADP(3-) -> CO2 + NADPH(4-) + pyruvate | mitochondrion | 1.1.1.40, 1.1.1.38 | KJY00632 | -
UF00284_CM: D-lactate dehydrogenase (cytochrome) (1.1.2.4) | 2 ferricytochrome c [mitochondrion] + (R)-lactate [cytosol] -> 2 ferrocytochrome c [mitochondrion] + 2 H+ [cytosol] + pyruvate [cytosol] | several | 1.1.2.4 | KJY00415 | -
UF01073_C: acetyl-CoA:glyoxylate C-acetyltransferase (thioester-hydrolysing. carboxymethyl-forming);L-Malate glyoxylate-lyase (CoA-acetylating) (2.3.3.9) | acetyl-CoA(4-) + glyoxylate + H2O -> coenzyme A(4-) + H+ + (S)-malate | cytosol | 2.3.3.9 | KJX95367 | -
UF00236_C: (S)-malate:NAD+ oxidoreductase (decarboxylating) (1.1.1.38|1.1.1.39) | (S)-malate + NAD(1-) -> CO2 + NADH(2-) + pyruvate | cytosol | 1.1.1.38, 1.1.1.39 | KJY00632 | -
UF00246_C: (S)-Malate:NADP+ oxidoreductase(oxaloacetate-decarboxylating) (1.1.1.40) | (S)-malate + NADP(3-) -> CO2 + NADPH(4-) + pyruvate | cytosol | 1.1.1.40, 1.1.1.38 | KJY00632 | -
UF01073_X: acetyl-CoA:glyoxylate C-acetyltransferase (thioester-hydrolysing. carboxymethyl-forming);L-Malate glyoxylate-lyase (CoA-acetylating) (2.3.3.9) | acetyl-CoA(4-) + glyoxylate + H2O -> coenzyme A(4-) + H+ + (S)-malate | peroxisome | 2.3.3.9 | KJX95367 | -
UF01337_C: NTP:pyruvate O2-phosphotransferase (2.7.1.40) | CDP(3-) + H+ + phosphonatoenolpyruvate -> CTP(4-) + pyruvate | cytosol | 2.7.1.40 | KJY02331 | -
UF01949_C: oxaloacetate carboxy-lyase (pyruvate-forming) | H+ + oxaloacetate(2-) -> CO2 + pyruvate | cytosol | 4.1.3.17, 4.1.1.3, 1.1.1.38, 1.1.1.40, 4.1.1.112 | KJY00632 | -